MapMan bin: RNA processing > RNA modification > tRNA methylation > TRM11-TRM112 tRNA guanosine-methyltransferase complex
Species: Avicennia marina
Database: MapMan bin assignment (PLAZA 5.0)
Identifier: 16.5.7.5
Parent bin: RNA processing > RNA modification > tRNA methylation
Child terms with annotated genes: RNA processing > RNA modification > tRNA methylation > TRM11-TRM112 tRNA guanosine-methyltransferase complex > component TRM11 (1); RNA processing > RNA modification > tRNA methylation > TRM11-TRM112 tRNA guanosine-methyltransferase complex > component TRM112 (1)

RNA processing > RNA modification > tRNA methylation > TRM11-TRM112 tRNA guanosine-methyltransferase complex > component TRM11 (1):
MSTRG.16558

RNA processing > RNA modification > tRNA methylation > TRM11-TRM112 tRNA guanosine-methyltransferase complex > component TRM112 (1):
- MSTRG.25920
